Pathway: Hepatocellular carcinoma - Microtus oregoni (creeping vole)
KEGG pathway morg05225
Organism: Microtus oregoni (creeping vole) (Eukaryotes > Animals > Mammals > Rodents)
The steps and any description are KEGG's general ones. This genome's genes are matched to them by orthology.
Class: Human Diseases > Cancer: specific types

Interactions and regulation (reference wiring, genes placed by orthology)
  Tgfa activates Egfr.
  Egfr activates Shc1 group (Shc1, Shc2, Shc4, 121445583 [SHC1], 121445378 [SHC3], 121453450 [SHC3]) and Pik3ca group (Pik3ca, Pik3cb, Pik3r1, Pik3r2, 121441780 [PIK3CA_B_D], 121448116 [PIK3CA_B_D], 121448002 [PIK3R1_2_3]).
  Egfr indirectly activates Plcg1/Plcg2.
  Shc1 group activates Grb2/121463365 [GRB2].
  Grb2/121463365 [GRB2] activates Sos1/Sos2.
  Sos1/Sos2 activates Hras/Kras/Nras.
  Hras/Kras/Nras activates Raf1/121435346 [BRAF]/121463309 [BRAF].
  Raf1/121435346 [BRAF]/121463309 [BRAF] activates Map2k1/Map2k2 by phosphorylation.
  Map2k1/Map2k2 activates Mapk3/Mapk1 by phosphorylation.
  Plcg1/Plcg2 activates D-myo-Inositol 1,4,5-trisphosphate and Diacylglycerol.
  Diacylglycerol activates Prkca/Prkcb/Prkcg.
  Prkca/Prkcb/Prkcg activates 121449131 [ELK1]/121452930 [ELK1].
  Pik3ca group activates Phosphatidylinositol-3,4,5-trisphosphate.
  Phosphatidylinositol-3,4,5-trisphosphate activates Akt1/Akt3/Akt2.
  Akt1/Akt3/Akt2 indirectly activates Mtor/121448014 [MTOR].
  Akt1/Akt3/Akt2 inhibits Bad.
  Bad inhibits Bcl2l1.
  Mtor/121448014 [MTOR] activates Rps6kb2/Rps6kb1.
  Calcium cation activates Prkca/Prkcb/Prkcg.
  Rb1 has lost its interaction with E2f1/E2f2/E2f3.
  Igf2 activates Igf1r.
  Igf1r activates Shc1 group and Pik3ca group.
  Tert/121463282 [TERT] activates DNA.
  Pten has lost its interaction with Phosphatidylinositol-3,4,5-trisphosphate.
  Tp53 has lost its interaction with Cdkn1a, Gadd45a group (Gadd45a, Gadd45b, 121444490 [GADD45], 121453354 [GADD45]), Bax, Bak1, Ddb2/121437682 [DDB2] and Polk.
  Cdkn2b has lost its interaction with the complex of Cdk4/Cdk6/121461982 [CDK4] + Ccnd1/121457865 [CCND1].
  The complex of Cdk4/Cdk6/121461982 [CDK4] + Ccnd1/121457865 [CCND1] phosphorylates Rb1.
  Rb1 dissociates from E2f1/E2f2/E2f3.
  Tgfb1/Tgfb2/Tgfb3 activates the complex of Tgfbr1 + Tgfbr2.
  The complex of Tgfbr1 + Tgfbr2 has lost its interaction with Smad2/Smad3.
  Smad2/Smad3 binds Smad4.
  Wnt1 group (Wnt1, Wnt2b, Wnt2, Wnt3, Wnt3a, Wnt4, Wnt5b, Wnt5a, Wnt6, Wnt7b, Wnt7a, Wnt8b, Wnt9b, Wnt9a, Wnt10b, Wnt10a, Wnt16, 121442954 [WNT8], 121453656 [WNT8], 121450881 [WNT11], 121459039 [WNT11]) activates the complex of Lrp6/Lrp5 + Fzd2 group (Fzd2, Fzd3, Fzd4, Fzd5, Fzd8, Fzd6, Fzd9, Fzd10, 121434768 [FZD1_7], 121445141 [FZD1_7], 121458637 [FZD1_7], 121458999 [FZD1_7]).
  Fzd2 group activates Dvl2 group (Dvl2, Dvl3, 121443553 [DVL], 121448306 [DVL]).
  Dvl2 group binds Frat1/Frat2.
  Dvl2 group inhibits Gsk3b.
  Superoxide inhibits Keap1.
  Keap1 inhibits Nfe2l2/121439080 [NFE2L2].
  Acrolein inhibits Keap1.
  Hydroperoxyl radical inhibits Keap1.
  4-Hydroxynonenal inhibits Keap1.
  The complex of Axin1/Axin2 + Apc2/121443013 [APC]/121453526 [APC] + Gsk3b inhibits the complex of Csnk1a1/121445287 [CSNK1A] + Ctnnb1 by phosphorylation.
  Hydrogen peroxide inhibits Keap1.
  Nitric oxide inhibits Keap1.
  Ctnnb1 activates Tcf7 group (Tcf7, Tcf7l1, Tcf7l2, Lef1).
  Tcf7 group induces expression of Myc and Ccnd1/121457865 [CCND1].
  Hydroxyl radical inhibits Keap1.
  Nfe2l2/121439080 [NFE2L2] induces expression of Hmox1, Mgst1 group (Mgst1, Mgst2, Gsto1, Mgst3, 121437837 [GST], 121437838 [GST], 121437849 [GST], 121437851 [GST], 121437862 [GST], 121437864 [GST], 121437865 [GST], 121437869 [GST], 121437892 [GST], 121437991 [GST], 121437992 [GST], 121440061 [GST], 121445615 [GST], 121445621 [GST], 121445622 [GST], 121446269 [GST], 121446276 [GST], 121446284 [GST], 121446286 [GST], 121446771 [GST], 121448764 [GST], 121448897 [GST], 121449022 [GST], 121449108 [GST], 121449179 [GST], 121449253 [GST], 121449564 [GST], 121450740 [GST], 121450779 [GST], 121450871 [GST], 121451054 [GST], 121452882 [GST], 121454117 [GST], 121454595 [GST], 121466001 [GST], 121466002 [GST], 121466003 [GST], 121466058 [GST], 121466059 [GST], 121466100 [GST], 121466106 [GST], 121466110 [GST], 121466123 [GST], 121466126 [GST], 121436401 [GSTP], 121441244 [GSTP], 121441256 [GSTP], 121441261 [GSTP], 121441267 [GSTP], 121441288 [GSTP], 121441302 [GSTP], 121441304 [GSTP], 121441538 [GSTP], 121441597 [GSTP], 121444537 [GSTP], 121449222 [GSTP], 121449559 [GSTP], 121450805 [GSTP], 121452712 [GSTP], 121453635 [GSTP], 121454159 [GSTP], 121454468 [GSTP], 121455227 [GSTP], 121458543 [GSTP], 121459291 [GSTP], 121463946 [GSTP], 121464850 [GSTP], 121465360 [GSTP], 121465383 [GSTP]) and Txnrd3/Txnrd1/Txnrd2.
  121434777 [HGF]/121459077 [HGF] activates Met.
  Met activates Grb2/121463365 [GRB2] and Gab1.
  Gab1 activates Pik3ca group.
  Akt1/Akt3/Akt2 inhibits Bad by phosphorylation.
  The complex of Arid1a/Arid1b + 121432295 [ACTB_G1] group (121432295 [ACTB_G1], 121444092 [ACTB_G1], 121444606 [ACTB_G1], 121445957 [ACTB_G1], 121464249 [ACTB_G1], 121464845 [ACTB_G1], 121465257 [ACTB_G1]) + Phf10/Dpf1/Dpf3 + Actl6a/Actl6b + Smarcd2/Smarcd3/Smarcd1 + Smarce1/121449479 [SMARCE1]/121465380 [SMARCE1] binds the complex of Smarcb1 + Smarcc2/Smarcc1 + Smarca4/Smarca2.
  The complex of Smarcb1 + Smarcc2/Smarcc1 + Smarca4/Smarca2 binds the complex of Arid2 + Pbrm1 + Smarce1/121449479 [SMARCE1]/121465380 [SMARCE1] + Brd7 + 121432295 [ACTB_G1] group + Actl6a/Actl6b + Smarcd2/Smarcd3/Smarcd1 + Phf10/Dpf1/Dpf3.

Genes
  Wnt2b (121437971): protein Wnt-2b [K00182]
  Wnt2 (121463415): protein Wnt-2 [K00182]
  Wnt3 (121436221): proto-oncogene Wnt-3 [K00312]
  Wnt3a (121457172): protein Wnt-3a [K00312]
  Wnt4 (121448785): protein Wnt-4 [K00408]
  Wnt5b (121435324): protein Wnt-5b [K00444]
  Wnt5a (121455289): protein Wnt-5a isoform X1 [K00444]
  Wnt6 (121447393): protein Wnt-6 isoform X1 [K00445]
  Hmox1 (121455822): heme oxygenase 1 [K00510; EC 1.14.14.18]
  Wnt7b (121461270): protein Wnt-7b isoform X1 [K00572]
  Wnt7a (121465932): protein Wnt-7a isoform X1 [K00572]
  121442954: protein Wnt-8a-like [K00714]
  121453656: protein Wnt-8a [K00714]
  Wnt8b (121454090): protein Wnt-8b [K00714]
  121437837: glutathione S-transferase [K00799; EC 2.5.1.18]
  121437838: glutathione S-transferase [K00799; EC 2.5.1.18]
  121437849: glutathione S-transferase [K00799; EC 2.5.1.18]
  121437851: glutathione S-transferase [K00799; EC 2.5.1.18]
  121437862: glutathione S-transferase [K00799; EC 2.5.1.18]
  121437864: glutathione S-transferase [K00799; EC 2.5.1.18]
  121437865: glutathione S-transferase [K00799; EC 2.5.1.18]
  121437869: glutathione S-transferase [K00799; EC 2.5.1.18]
  121437892: glutathione S-transferase [K00799; EC 2.5.1.18]
  121437991: glutathione S-transferase [K00799; EC 2.5.1.18]
  121437992: glutathione S-transferase [K00799; EC 2.5.1.18]
  Mgst1 (121438021): microsomal glutathione S-transferase 1 [K00799; EC 2.5.1.18]
  121440061: glutathione S-transferase [K00799; EC 2.5.1.18]
  121445615: glutathione S-transferase [K00799; EC 2.5.1.18]
  121445621: glutathione S-transferase [K00799; EC 2.5.1.18]
  121445622: glutathione S-transferase [K00799; EC 2.5.1.18]
  121446269: glutathione S-transferase [K00799; EC 2.5.1.18]
  121446276: glutathione S-transferase [K00799; EC 2.5.1.18]
  121446284: glutathione S-transferase [K00799; EC 2.5.1.18]
  121446286: glutathione S-transferase [K00799; EC 2.5.1.18]
  121446771: glutathione S-transferase [K00799; EC 2.5.1.18]
  121448764: glutathione S-transferase [K00799; EC 2.5.1.18]
  121448897: glutathione S-transferase [K00799; EC 2.5.1.18]
  121449022: glutathione S-transferase [K00799; EC 2.5.1.18]
  121449108: glutathione S-transferase [K00799; EC 2.5.1.18]
  121449179: glutathione S-transferase [K00799; EC 2.5.1.18]
  121449253: glutathione S-transferase [K00799; EC 2.5.1.18]
  121449564: glutathione S-transferase [K00799; EC 2.5.1.18]
  121450740: glutathione S-transferase [K00799; EC 2.5.1.18]
  121450779: glutathione S-transferase [K00799; EC 2.5.1.18]
  121450871: glutathione S-transferase [K00799; EC 2.5.1.18]
  121451054: glutathione S-transferase [K00799; EC 2.5.1.18]
  121452882: glutathione S-transferase [K00799; EC 2.5.1.18]
  Mgst2 (121452929): microsomal glutathione S-transferase 2 [K00799; EC 2.5.1.18]
  121454117: glutathione S-transferase [K00799; EC 2.5.1.18]
  Gsto1 (121454276): glutathione S-transferase omega-1 [K00799; EC 2.5.1.18]
  121454595: glutathione S-transferase [K00799; EC 2.5.1.18]
  Mgst3 (121455456): microsomal glutathione S-transferase 3 [K00799; EC 2.5.1.18]
  121466001: glutathione S-transferase [K00799; EC 2.5.1.18]
  121466002: glutathione S-transferase [K00799; EC 2.5.1.18]
  121466003: glutathione S-transferase [K00799; EC 2.5.1.18]
  121466058: glutathione S-transferase [K00799; EC 2.5.1.18]
  121466059: glutathione S-transferase [K00799; EC 2.5.1.18]
  121466100: glutathione S-transferase [K00799; EC 2.5.1.18]
  121466106: glutathione S-transferase [K00799; EC 2.5.1.18]
  121466110: glutathione S-transferase [K00799; EC 2.5.1.18]
  121466123: glutathione S-transferase [K00799; EC 2.5.1.18]
  121466126: glutathione S-transferase [K00799; EC 2.5.1.18]
  121441780: phosphatidylinositol 4,5-bisphosphate 3-kinase catalytic subunit delta isoform-like [K00922; EC 2.7.1.153]
  121448116: phosphatidylinositol 4,5-bisphosphate 3-kinase catalytic subunit delta isoform isoform X1 [K00922; EC 2.7.1.153]
  Pik3ca (121453059): phosphatidylinositol 4,5-bisphosphate 3-kinase catalytic subunit alpha isoform [K00922; EC 2.7.1.153]
  Pik3cb (121464321): phosphatidylinositol 4,5-bisphosphate 3-kinase catalytic subunit beta isoform isoform X1 [K00922; EC 2.7.1.153]
  Wnt9b (121436027): protein Wnt-9b [K01064]
  Wnt9a (121456099): protein Wnt-9a [K01064]
  Pten (121454138): phosphatidylinositol 3,4,5-trisphosphate 3-phosphatase and dual-specificity protein phosphatase PTEN [K01110; EC 3.1.3.16, 3.1.3.48, 3.1.3.67]
  Plcg1 (121460138): 1-phosphatidylinositol 4,5-bisphosphate phosphodiesterase gamma-1 isoform X1 [K01116; EC 3.1.4.11]
  Wnt10b (121441477): protein Wnt-10b [K01357]
  Wnt10a (121447471): protein Wnt-10a [K01357]
  121450881: protein Wnt-11 isoform X1 [K01384]
  121459039: protein Wnt-11 isoform X1 [K01384]
  Wnt16 (121463445): protein Wnt-16 [K01558]
  121443013: adenomatous polyposis coli protein-like isoform X1 [K02085]
  121453526: adenomatous polyposis coli protein isoform X1 [K02085]
  Apc2 (121459412): adenomatous polyposis coli protein 2 isoform X1 [K02085]
  121461982: cyclin-dependent kinase 4-like [K02089; EC 2.7.11.22]
  Cdk4 (121463961): cyclin-dependent kinase 4 [K02089; EC 2.7.11.22]
  Cdk6 (121463532): cyclin-dependent kinase 6 [K02091; EC 2.7.11.22]
  Ctnnb1 (121464283): catenin beta-1 [K02105]
  Axin1 (121463835): axin-1 isoform X1 [K02157]
  Bad (121454562): bcl2-associated agonist of cell death isoform X1 [K02158]
  Bax (121449799): apoptosis regulator BAX isoform X1 [K02159]
  Fzd2 (121436322): frizzled-2 [K02235]
  Fzd3 (121458839): frizzled-3 isoform X1 [K02329]
  121443553: segment polarity protein dishevelled homolog DVL-1 isoform X1 [K02353]
  121448306: segment polarity protein dishevelled homolog DVL-1 isoform X1 [K02353]
  Dvl2 (121456540): segment polarity protein dishevelled homolog DVL-2 [K02353]
  Dvl3 (121464917): segment polarity protein dishevelled homolog DVL-3 isoform X1 [K02353]
  Fzd4 (121446844): frizzled-4 [K02354]
  Fzd5 (121433430): frizzled-5 [K02375]
  Fzd8 (121447041): frizzled-8 [K02375]
  Fzd6 (121437706): frizzled-6 [K02376]
  121434768: frizzled-1 [K02432]
  121445141: frizzled-7 [K02432]
  121458637: frizzled-7 [K02432]
  121458999: frizzled-1 [K02432]
  Tcf7 (121456269): transcription factor 7 isoform X1 [K02620]
  121448002: phosphatidylinositol 3-kinase regulatory subunit gamma isoform X1 [K02649]
  Pik3r1 (121455952): phosphatidylinositol 3-kinase regulatory subunit alpha isoform X1 [K02649]
  Pik3r2 (121462841): phosphatidylinositol 3-kinase regulatory subunit beta [K02649]
  Prkca (121436286): protein kinase C alpha type [K02677; EC 2.7.11.13]
  Hras (121458090): GTPase HRas [K02833]
  Fzd9 (121446230): frizzled-9 [K02842]
  Fzd10 (121446467): frizzled-10 [K02842]
  Lrp6 (121433838): low-density lipoprotein receptor-related protein 6 [K03068]
  Lrp5 (121454187): low-density lipoprotein receptor-related protein 5 isoform X1 [K03068]
  Frat1 (121454457): frequently rearranged in advanced T-cell lymphomas 1 [K03069]
  Gsk3b (121461919): glycogen synthase kinase-3 beta isoform X1 [K03083; EC 2.7.11.26]
  Frat2 (121454641): frequently rearranged in advanced T-cell lymphomas 2 [K03096]
  Sos1 (121432861): son of sevenless homolog 1 isoform X1 [K03099]
  Sos2 (121452307): son of sevenless homolog 2 isoform X1 [K03099]
  Wnt1 (121441513): proto-oncogene Wnt-1 [K03209]
  Polk (121455752): DNA polymerase kappa [K03511; EC 2.7.7.7]
  Egfr (121459895): epidermal growth factor receptor isoform X1 [K04361; EC 2.7.10.1]
  Grb2 (121436142): growth factor receptor-bound protein 2 [K04364]
  121463365: growth factor receptor-bound protein 2-like [K04364]
  121435346: serine/threonine-protein kinase B-raf isoform X1 [K04365; EC 2.7.11.1]
  121463309: serine/threonine-protein kinase B-raf isoform X1 [K04365; EC 2.7.11.1]
  Raf1 (121443425): RAF proto-oncogene serine/threonine-protein kinase isoform X1 [K04366; EC 2.7.11.1]
  Map2k1 (121466018): dual specificity mitogen-activated protein kinase kinase 1 [K04368; EC 2.7.12.2]
  Map2k2 (121459389): dual specificity mitogen-activated protein kinase kinase 2 [K04369; EC 2.7.12.2]
  Mapk3 (121458143): mitogen-activated protein kinase 3 [K04371; EC 2.7.11.24]
  Mapk1 (121464725): mitogen-activated protein kinase 1 [K04371; EC 2.7.11.24]
  121449131: ETS domain-containing protein Elk-1 [K04375]
  121452930: ETS domain-containing protein Elk-1-like [K04375]
  Myc (121461531): myc proto-oncogene protein [K04377]
  Axin2 (121436256): axin-2 isoform X1 [K04385]
  Tgfbr2 (121464335): TGF-beta receptor type-2 isoform X1 [K04388; EC 2.7.11.30]
  Gadd45a (121438388): growth arrest and DNA damage-inducible protein GADD45 alpha [K04402]
  121444490: growth arrest and DNA damage-inducible protein GADD45 gamma isoform X1 [K04402]
  121453354: growth arrest and DNA damage-inducible protein GADD45 gamma isoform X1 [K04402]
  Gadd45b (121459519): growth arrest and DNA damage-inducible protein GADD45 beta [K04402]
  Tp53 (121456449): cellular tumor antigen p53 isoform X1 [K04451]
  Akt1 (121434429): RAC-alpha serine/threonine-protein kinase [K04456; EC 2.7.11.1]
  Akt3 (121435875): RAC-gamma serine/threonine-protein kinase isoform X1 [K04456; EC 2.7.11.1]
  Akt2 (121449224): RAC-beta serine/threonine-protein kinase isoform X1 [K04456; EC 2.7.11.1]
  Tcf7l1 (121437942): transcription factor 7-like 1 isoform X1 [K04490]
  Tcf7l2 (121453859): transcription factor 7-like 2 isoform X1 [K04491]
  Lef1 (121450203): lymphoid enhancer-binding factor 1 isoform X1 [K04492]
  Smad2 (121438761): mothers against decapentaplegic homolog 2 isoform X1 [K04500]
  Smad4 (121438756): mothers against decapentaplegic homolog 4 isoform X1 [K04501]
  Ccnd1 (121454505): G1/S-specific cyclin-D1 [K04503]
  121457865: G1/S-specific cyclin-D1 [K04503]
  Bcl2l1 (121460139): bcl-2-like protein 1 [K04570]
  Tgfbr1 (121458328): TGF-beta receptor type-1 isoform X1 [K04674; EC 2.7.11.30]
  Rps6kb2 (121454174): ribosomal protein S6 kinase beta-2 isoform X1 [K04688; EC 2.7.11.1]
  Rps6kb1 (121457121): ribosomal protein S6 kinase beta-1 isoform X1 [K04688; EC 2.7.11.1]
  Igf1r (121453621): insulin-like growth factor 1 receptor isoform X1 [K05087; EC 2.7.10.1]
  Met (121463319): hepatocyte growth factor receptor [K05099; EC 2.7.10.1]
  121434777: hepatocyte growth factor isoform X1 [K05460]
  121459077: hepatocyte growth factor-like isoform X1 [K05460]
  121439080: nuclear factor erythroid 2-related factor 2-like isoform X1 [K05638]
  Nfe2l2 (121439333): nuclear factor erythroid 2-related factor 2 isoform X1 [K05638]
  121432295: actin, cytoplasmic 1-like [K05692]
  121444092: actin, cytoplasmic 2 [K05692]
  121444606: actin, cytoplasmic 2 [K05692]
  121445957: actin, cytoplasmic 1 [K05692]
  121464249: actin, cytoplasmic 1-like [K05692]
  121464845: actin, cytoplasmic 1 [K05692]
  121465257: actin, cytoplasmic 2-like [K05692]
  Plcg2 (121447066): 1-phosphatidylinositol 4,5-bisphosphate phosphodiesterase gamma-2 [K05859; EC 3.1.4.11]
  121445583: SHC-transforming protein 1-like [K06279]
  Shc1 (121450478): SHC-transforming protein 1 isoform X1 [K06279]
  Rb1 (121459112): retinoblastoma-associated protein [K06618]
  E2f3 (121434086): transcription factor E2F3 isoform X1 [K06620]
  Cdkn2b (121448689): cyclin-dependent kinase 4 inhibitor B isoform X1 [K06621]
  Cdkn1a (121435589): cyclin-dependent kinase inhibitor 1 [K06625]
  Mtor (121441746): serine/threonine-protein kinase mTOR [K07203; EC 2.7.11.1]
  121448014: serine/threonine-protein kinase mTOR [K07203; EC 2.7.11.1]
  Kras (121466497): GTPase KRas isoform X1 [K07827]
  Nras (121437938): GTPase NRas [K07828]
  Tgfa (121435991): LOW QUALITY PROTEIN: protransforming growth factor alpha [K08774]
  Csnk1a1 (121440580): casein kinase I isoform X1 [K08957; EC 2.7.11.1]
  121445287: casein kinase I isoform X1 [K08957; EC 2.7.11.1]
  E2f2 (121448904): transcription factor E2F2 isoform X1 [K09389]
  Gab1 (121455737): GRB2-associated-binding protein 1 isoform X1 [K09593]
  Ddb2 (121437671): DNA damage-binding protein 2 [K10140]
  121437682: DNA damage-binding protein 2 [K10140]
  Keap1 (121451759): kelch-like ECH-associated protein 1 [K10456]
  Tert (121433658): telomerase reverse transcriptase isoform X1 [K11126; EC 2.7.7.49]
  121463282: LOW QUALITY PROTEIN: telomerase reverse transcriptase-like [K11126; EC 2.7.7.49]
  Actl6a (121452804): actin-like protein 6A isoform X1 [K11340]
  Smarca4 (121451901): SWI/SNF-related matrix-associated actin-dependent regulator of chromatin subfamily A member 2/4 [K11647; EC 5.6.2.-]
  Smarca2 (121453937): SWI/SNF-related matrix-associated actin-dependent regulator of chromatin subfamily A member 2/4 [K11647; EC 5.6.2.-]
  Smarcb1 (121435704): SWI/SNF-related matrix-associated actin-dependent regulator of chromatin subfamily B member 1 isoform X1 [K11648]
  Smarcc2 (121456646): SWI/SNF-related matrix-associated actin-dependent regulator of chromatin subfamily C [K11649]
  Smarcc1 (121464255): SWI/SNF-related matrix-associated actin-dependent regulator of chromatin subfamily C [K11649]
  Smarcd2 (121436183): SWI/SNF-related matrix-associated actin-dependent regulator of chromatin subfamily D [K11650]
  Smarcd3 (121439919): SWI/SNF-related matrix-associated actin-dependent regulator of chromatin subfamily D [K11650]
  Smarcd1 (121441471): SWI/SNF-related matrix-associated actin-dependent regulator of chromatin subfamily D [K11650]
  Smarce1 (121442492): SWI/SNF-related matrix-associated actin-dependent regulator of chromatin subfamily E member 1 [K11651]
  121449479: SWI/SNF-related matrix-associated actin-dependent regulator of chromatin subfamily E member 1 [K11651]
  121465380: SWI/SNF-related matrix-associated actin-dependent regulator of chromatin subfamily E member 1 [K11651]
  Actl6b (121446267): actin-like protein 6B [K11652]
  Arid1a (121447954): AT-rich interactive domain-containing protein 1A [K11653]
  Arid1b (121466296): AT-rich interactive domain-containing protein 1B isoform X1 [K11653]
  Brd7 (121446854): bromodomain-containing protein 7 [K11723]
  Pbrm1 (121454968): protein polybromo-1 [K11757]
  Arid2 (121441428): AT-rich interactive domain-containing protein 2 [K11765]
  Tgfb1 (121449432): transforming growth factor beta-1 proprotein [K13375]
  Tgfb2 (121435842): transforming growth factor beta-2 proprotein isoform X1 [K13376]
  Tgfb3 (121452547): transforming growth factor beta-3 proprotein isoform X1 [K13377]
  Igf2 (121457933): insulin-like growth factor 2 [K13769]
  Bak1 (121435620): bcl-2 homologous antagonist/killer [K14021]
  Shc2 (121459499): SHC-transforming protein 2 [K17447]
  121445378: SHC-transforming protein 3-like [K17448]
  121453450: SHC-transforming protein 3 [K17448]
  Shc4 (121465649): SHC-transforming protein 4 isoform X1 [K17449]
  E2f1 (121460216): transcription factor E2F1 [K17454]
  Prkcb (121458065): protein kinase C beta type [K19662; EC 2.7.11.13]
  Prkcg (121449728): protein kinase C gamma type [K19663; EC 2.7.11.13]
  Txnrd3 (121437512): thioredoxin reductase (NADPH) [K22182; EC 1.8.1.9]
  Txnrd1 (121457629): thioredoxin reductase (NADPH) [K22182; EC 1.8.1.9]
  Txnrd2 (121465184): thioredoxin reductase (NADPH) [K22182; EC 1.8.1.9]
  Phf10 (121466376): BRG1-associated factor 45A [K22197]
  Dpf1 (121450094): zinc finger protein neuro-d4/cer-d4 [K22198]
  Dpf3 (121452411): zinc finger protein neuro-d4/cer-d4 [K22198]
  Smad3 (121466030): mothers against decapentaplegic homolog 3 isoform X1 [K23605]
  121436401: glutathione S-transferase P [K23790; EC 2.5.1.18]
  121441244: glutathione S-transferase P [K23790; EC 2.5.1.18]
  121441256: glutathione S-transferase P [K23790; EC 2.5.1.18]
  121441261: glutathione S-transferase P [K23790; EC 2.5.1.18]
  121441267: glutathione S-transferase P [K23790; EC 2.5.1.18]
  121441288: glutathione S-transferase P [K23790; EC 2.5.1.18]
  121441302: glutathione S-transferase P [K23790; EC 2.5.1.18]
  121441304: glutathione S-transferase P [K23790; EC 2.5.1.18]
  121441538: glutathione S-transferase P [K23790; EC 2.5.1.18]
  121441597: glutathione S-transferase P [K23790; EC 2.5.1.18]
  121444537: glutathione S-transferase P [K23790; EC 2.5.1.18]
  121449222: glutathione S-transferase P [K23790; EC 2.5.1.18]
  121449559: glutathione S-transferase P [K23790; EC 2.5.1.18]
  121450805: glutathione S-transferase P [K23790; EC 2.5.1.18]
  121452712: glutathione S-transferase P [K23790; EC 2.5.1.18]
  121453635: glutathione S-transferase P [K23790; EC 2.5.1.18]
  121454159: glutathione S-transferase P [K23790; EC 2.5.1.18]
  121454468: glutathione S-transferase P [K23790; EC 2.5.1.18]
  121455227: glutathione S-transferase P [K23790; EC 2.5.1.18]
  121458543: glutathione S-transferase P [K23790; EC 2.5.1.18]
  121459291: glutathione S-transferase P [K23790; EC 2.5.1.18]
  121463946: glutathione S-transferase P [K23790; EC 2.5.1.18]
  121464850: glutathione S-transferase P [K23790; EC 2.5.1.18]
  121465360: glutathione S-transferase P [K23790; EC 2.5.1.18]
  121465383: glutathione S-transferase P [K23790; EC 2.5.1.18]
